A KEGG organism pathway
Organism: Terriglobus roseus (Prokaryotes > Bacteria > Acidobacteriota > Terriglobus)
Projected from a reference pathway through KEGG orthologs, so not all of it need apply to this organism.

Genes:
* Terro_3209: glycosyltransferase [K03208]
* Terro_0298: acetyltransferase (isoleucine patch superfamily) [K03818; EC 2.3.1.-]
* Terro_1241: serine acetyltransferase [K00640; EC 2.3.1.30]
* Terro_2279: putative acyltransferase [K16568]
* Terro_2643: putative acyltransferase [K16568]

This pathway is Exopolysaccharide biosynthesis - Terriglobus roseus.
KEGG pathway trs00543
Class: Metabolism > Glycan biosynthesis and metabolism

Extracellular polysaccharides or exopolysaccharides (EPS) are diverse macromolecules synthesized by microorganisms and secreted into the surrounding environment. Major parts of biofilms for bacterial communities are formed by exopolysaccharides, such as colonic acid, alginate, Psl polysaccharide, poly-N-acetyl-glucosamine and vibrio polysaccharide. Other examples of EPSs include amylovoran and stewartan in plant-pathogenic bacteria, as well as industrially used xanthan.
